Organism: Planotetraspora kaengkrachanensis. Proteins placed by automatic annotation (unreviewed entries).

Sub-pathway: (S)-tetrahydrodipicolinate from L-aspartate
Step 1 of 4: aspartate kinase (EC 2.7.2.4). Genes: Pka01_43120 (A0A8J3PUC2)
  L-aspartate + ATP = 4-phospho-L-aspartate + ADP [RHEA:23776]
Step 3 of 4: 4-hydroxy-tetrahydrodipicolinate synthase (EC 4.3.3.7). Genes: dapA2 (Pka01_24100, A0A8J3LUB3)
  L-aspartate 4-semialdehyde + pyruvate = (2S,4S)-4-hydroxy-2,3,4,5-tetrahydrodipicolinate + H2O + H(+) [RHEA:34171]

Sub-pathway: LL-2,6-diaminopimelate from (S)-tetrahydrodipicolinate (succinylase route)
Step 1 of 3: 2,3,4,5-tetrahydropyridine-2,6-dicarboxylate N-succinyltransferase (EC 2.3.1.117). Genes: dapD (Pka01_11690, A0A8J3LSN6)
  (S)-2,3,4,5-tetrahydrodipicolinate + succinyl-CoA + H2O = (S)-2-succinylamino-6-oxoheptanedioate + CoA [RHEA:17325]
Step 3 of 3: succinyl-diaminopimelate desuccinylase (EC 3.5.1.18). Genes: Pka01_18760 (A0A8J3LVW9)
  N-succinyl-(2S,6S)-2,6-diaminopimelate + H2O = (2S,6S)-2,6-diaminopimelate + succinate [RHEA:22608]

Sub-pathway: DL-2,6-diaminopimelate from LL-2,6-diaminopimelate
Step 1 of 1: diaminopimelate epimerase (EC 5.1.1.7). Genes: dapF (Pka01_23300, A0A8J3PSN1)
  (2S,6S)-2,6-diaminopimelate = meso-2,6-diaminopimelate [RHEA:15393]

Sub-pathway: L-lysine from DL-2,6-diaminopimelate
Step 1 of 1: diaminopimelate decarboxylase (EC 4.1.1.20). Genes: lysA_2 (Pka01_50060, A0A8J3PVK3), lysA_3 (Pka01_81370, A0A8J3Q1R4)
  meso-2,6-diaminopimelate + H(+) = L-lysine + CO2 [RHEA:15101]

Pathway: L-lysine biosynthesis via DAP pathway (amino-acid biosynthesis) in Planotetraspora kaengkrachanensis.
